# Protein homeostasis > ubiquitin-proteasome system > ubiquitin-fold protein conjugation > Cullin-based ubiquitylation complexes

Organism: Carpinus fangiana
Source: MapMan bin assignment (PLAZA 5.0)

Protein homeostasis > ubiquitin-proteasome system > ubiquitin-fold protein conjugation > Cullin-based ubiquitylation complexes > SKP1-CUL1-FBX (SCF) E3 ubiquitin ligase complexes (79):
- Cfa006107
- Cfa004551
- Cfa007560
- Cfa015679
- Cfa002144
- Cfa018393
- Cfa009896
- Cfa020512
- Cfa007011
- Cfa015192
- Cfa015552
- Cfa002328
- Cfa022708
- Cfa004036
- Cfa004057
- Cfa002981
- Cfa007810
- Cfa007607
- Cfa007609
- Cfa018776
- Cfa013159
- Cfa007811
- Cfa016617
- Cfa003849
- Cfa006657
- Cfa012064
- Cfa006260
- Cfa000426
- Cfa004441
- Cfa009836
- Cfa004698
- Cfa000377
- Cfa007012
- Cfa012294
- Cfa005988
- Cfa011788
- Cfa022710
- Cfa010434
- Cfa017653
- Cfa007007
- Cfa016970
- Cfa016600
- Cfa013988
- Cfa007008
- Cfa019148
- Cfa007654
- Cfa016324
- Cfa005525
- Cfa016264
- Cfa016618
- Cfa007626
- Cfa014273
- Cfa005310
- Cfa019404
- Cfa003137
- Cfa011096
- Cfa020513
- Cfa013621
- Cfa015371
- Cfa003912
- Cfa007564
- Cfa000091
- Cfa000353
- Cfa019997
- Cfa007562
- Cfa010889
- Cfa018056
- Cfa020534
- Cfa017102
- Cfa007611
- Cfa001126
- Cfa004695
- Cfa020511
- Cfa005250
- Cfa000922
- Cfa024650
- Cfa020808
- Cfa007010
- Cfa007709

Protein homeostasis > ubiquitin-proteasome system > ubiquitin-fold protein conjugation > Cullin-based ubiquitylation complexes > CUL3-BTB E3 ubiquitin ligase complexes (25):
- Cfa001423
- Cfa018416
- Cfa004639
- Cfa009720
- Cfa016567
- Cfa004104
- Cfa001236
- Cfa013052
- Cfa016932
- Cfa001251
- Cfa017708
- Cfa003846
- Cfa015559
- Cfa005998
- Cfa019268
- Cfa005694
- Cfa004116
- Cfa012283
- Cfa004121
- Cfa006100
- Cfa008995
- Cfa008720
- Cfa001249
- Cfa007536
- Cfa008489

Protein homeostasis > ubiquitin-proteasome system > ubiquitin-fold protein conjugation > Cullin-based ubiquitylation complexes > CUL4-DDB1 E3 ubiquitin ligase complexes (9):
- Cfa024676
- Cfa005296
- Cfa012846
- Cfa002493
- Cfa000850
- Cfa014312
- Cfa022275
- Cfa013702
- Cfa008544

Identifier: 19.2.2.8
Parent bin: Protein homeostasis > ubiquitin-proteasome system > ubiquitin-fold protein conjugation
Child terms with annotated genes: Protein homeostasis > ubiquitin-proteasome system > ubiquitin-fold protein conjugation > Cullin-based ubiquitylation complexes > SKP1-CUL1-FBX (SCF) E3 ubiquitin ligase complexes (79); Protein homeostasis > ubiquitin-proteasome system > ubiquitin-fold protein conjugation > Cullin-based ubiquitylation complexes > CUL3-BTB E3 ubiquitin ligase complexes (25); Protein homeostasis > ubiquitin-proteasome system > ubiquitin-fold protein conjugation > Cullin-based ubiquitylation complexes > CUL4-DDB1 E3 ubiquitin ligase complexes (9)
